A6JYN4
Organism: Rattus norvegicus (translated from human by orthology)
Evidence: text mining, prediction, high-throughput screens or automatic expansion of pathway diagrams; not curated as such by hand
Identifier: A6JYN4

Text-mined or predicted regulation:
E2f4 regulates transcription of A6JYN4 [HTRIdb, PAZAR, DoRothEA confidence D; PMID 17531812]
Transcription factors without a cited paper, each regulates transcription of A6JYN4: A0A8I5ZMQ8 [ENCODE-proximal, PAZAR, DoRothEA confidence D]; Egr1, Esr1, Hnf4a [PAZAR, DoRothEA confidence D]; Rad21 [ENCODE-proximal]